METTL21A: predicted functional interactions
Reactome functional interaction network. Organism: Homo sapiens.

METTL21A has a predicted functional interaction (classifier score) with METTL21C (0.93), VCPKMT (0.93).